Cellular respiration > oxidative phosphorylation > NADH dehydrogenase complex > non-core modules > component NDUFC2
Petunia axillaris, MapMan bin assignment (PLAZA 5.0)

Identifier: 2.4.1.4.7
Parent bin: Cellular respiration > oxidative phosphorylation > NADH dehydrogenase complex > non-core modules

Genes assigned to this bin (2):
- Peaxi162Scf00203g01320
- Peaxi162Scf00700g00728
